EMBL GEMs Kocuria salsicia G1: Anaplerotic Reactions
Organism: Kocuria salsicia G1
5 reactions and 7 genes.
The model file names no subsystems; reactions are grouped by the subsystem or pathway that their identifiers have in BiGG, VMH, KEGG or MetaCyc, so a group may be only a fragment of its pathway.

- Isocitrate -> Glyoxylate + Succinate in the cytosol. Isocitrate lyase (EC 4.1.3.1), encoded by WP_055082380.1.
- Acetyl-CoA + Glyoxylate + H2O -> CoA + H+ + L-Malate in the cytosol. Malate synthase (EC 2.3.3.9), encoded by WP_055082999.1.
- H2O + Diphosphate -> H+ + 2 Phosphate in the cytosol. Inorganic diphosphatase (EC 3.6.1.1), encoded by WP_055082557.1 or WP_055082973.1 or WP_055083527.1 or WP_083482376.1.
- H2O + Inorganic triphosphate -> H+ + Phosphate + Diphosphate in the cytosol. Inorganic triphosphatase (EC 3.6.1.25), encoded by WP_055082973.1 or WP_055083527.1.
- ATP + Oxaloacetate -> ADP + CO2 + Phosphoenolpyruvate in the cytosol. Phosphoenolpyruvate carboxykinase (EC 4.1.1.49), encoded by WP_055086255.1.

Genes: WP_055082380.1, WP_055082999.1, WP_055082557.1, WP_055082973.1, WP_055083527.1, WP_083482376.1, WP_055086255.1